IMP biosynthesis via salvage pathway in Methylorubrum rhodinum

Class: Purine metabolism. Proteins placed by automatic annotation (unreviewed entries).

Sub-pathway: IMP from hypoxanthine
Step 1 of 1: hypoxanthine phosphoribosyltransferase (EC 2.4.2.8). Genes: HNR00_004349 (A0A840ZRF4)
  IMP + diphosphate = hypoxanthine + 5-phospho-alpha-D-ribose 1-diphosphate [RHEA:17973]
  GMP + diphosphate = guanine + 5-phospho-alpha-D-ribose 1-diphosphate [RHEA:25424]
